Organism: Pseudomonas syringae pv. coryli. Proteins placed by automatic annotation (unreviewed entries).

Member: pyruvate, water dikinase (EC 2.7.9.2). Genes: ALO75_04377 (A0A0P9MW90)
  pyruvate + ATP + H2O = phosphoenolpyruvate + AMP + phosphate + 2 H(+) [RHEA:11364]
Member: glucose-6-phosphate isomerase (EC 5.3.1.9). Genes: pgi (ALO75_01985, A0A0N8R325)
  alpha-D-glucose 6-phosphate = beta-D-fructose 6-phosphate [RHEA:11816]
Member: triose-phosphate isomerase (EC 5.3.1.1). Genes: tpiA (ALO75_01254, A0A0P9SRQ4)
  D-glyceraldehyde 3-phosphate = dihydroxyacetone phosphate [RHEA:18585]

Pathway: gluconeogenesis (carbohydrate biosynthesis) in Pseudomonas syringae pv. coryli.
